One subsystem of Gut microbiome atlas model msp_1867, a genome-scale metabolic model of unclassified Anaeroplasmataceae (metagenomic species pangenome msp_1867): 8 reactions.
The model file names no subsystems; reactions are grouped by the subsystem or pathway that their identifiers have in BiGG, VMH, KEGG or MetaCyc, so a group may be only a fragment of its pathway.

reaction | equation | compartment | EC | gene rule | PMID
S-Adenosyl-L-methionine:catechol O-methyltransferase | S-Adenosyl-L-methionine + Arterenol => S-Adenosyl-homocysteine + H+ + L-Normetanephrine | cytosol | 2.1.1.6 | - | -
S-Adenosyl-L-methionine:catechol O-methyltransferase | S-Adenosyl-L-methionine + Homoprotocatechuate <=> S-Adenosyl-homocysteine + H+ + Homovanillate | cytosol | 2.1.1.6 | - | -
S-Adenosyl-L-methionine:catechol O-methyltransferase | S-Adenosyl-L-methionine + Dihydroxymandelic acid <=> S-Adenosyl-homocysteine + H+ + Vanillylmandelic acid | cytosol | 2.1.1.6 | - | -
4-Hydroxyphenylacetate:CoA ligase (AMP-forming) | ATP + CoA + H+ + 4-Hydroxyphenylacetate => PPi + AMP + 4-Hydroxyphenylacetyl-CoA | cytosol | 6.2.1.30, 6.2.1.- | - | -
S-Adenosyl-L-methionine:catechol O-methyltransferase | S-Adenosyl-L-methionine + L-Adrenaline => S-Adenosyl-homocysteine + H+ + L-Metanephrine | cytosol | 2.1.1.6 | - | -
S-Adenosyl-L-methionine:catechol O-methyltransferase | S-Adenosyl-L-methionine + Dopamine => S-Adenosyl-homocysteine + H+ + 3-Methoxytyramine | cytosol | 2.1.1.6 | - | -
3,4-Dihydroxyphenylethyleneglycol:NAD+ oxidoreductase | NADH + H+ + 3,4-Dihydroxymandelaldehyde => NAD + 3,4-Dihydroxyphenylethyleneglycol | cytosol | 1.1.1.1 | - | -
S-Adenosyl-L-methionine:catechol O-methyltransferase | S-Adenosyl-L-methionine + 3,4-Dihydroxyphenylethyleneglycol => S-Adenosyl-homocysteine + H+ + 3-Methoxy-4-hydroxyphenylethyleneglycol | cytosol | 2.1.1.6 | - | -

Subsystem: Tyrosine metabolism